Pathway: Cysteine and methionine metabolism - Vibrio spartinae
KEGG pathway vsr00270
Organism: Vibrio spartinae (Prokaryotes > Bacteria > other Gammaproteobacteria > Vibrio)
Projected from a reference pathway through KEGG orthologs, so not all of it need apply to this organism.
Class: Metabolism > Amino acid metabolism

Cysteine and methionine are sulfur-containing amino acids. Cysteine is synthesized from serine through different pathways in different organism groups. In bacteria and plants, cysteine is converted from serine (via acetylserine) by transfer of hydrogen sulfide. In animals, methionine-derived homocysteine is used as sulfur source and its condensation product with serine (cystathionine) is converted to cysteine. Cysteine is metabolized to pyruvate in multiple routes. Methionine is an essential amino acid, which animals cannot synthesize. In bacteria and plants, methionine is synthesized from aspartate. S-Adenosylmethionine (SAM), synthesized from methionine and ATP, is a methyl group donor in many important transfer reactions including DNA methylation for regulation of gene expression. SAM may also be used to regenerate methionine in the methionine salvage pathway.

## Methionine biosynthesis, aspartate => homoserine => methionine (module M00017, complete in this genome)
1) L-Aspartate => 4-Phospho-L-aspartate. ATP + L-Aspartate <=> ADP + 4-Phospho-L-aspartate (R00480, EC 2.7.2.4). Catalysed by aspartate kinase: lysC_1 (Vspart_02692), lysC_2 (Vspart_02985), lysC_3 (Vspart_04411); bifunctional aspartokinase / homoserine dehydrogenase 1: thrA (Vspart_02598); bifunctional aspartokinase / homoserine dehydrogenase 2: metL (Vspart_00255).
2) 4-Phospho-L-aspartate => L-Aspartate 4-semialdehyde. L-Aspartate 4-semialdehyde + Orthophosphate + NADP+ <=> 4-Phospho-L-aspartate + NADPH + H+ (R02291, EC 1.2.1.11). Catalysed by aspartate-semialdehyde dehydrogenase: asd1 (Vspart_02238), asd2 (Vspart_02363).
3) L-Aspartate 4-semialdehyde <=> L-Homoserine. L-Homoserine + NAD+ <=> L-Aspartate 4-semialdehyde + NADH + H+ (R01773, EC 1.1.1.3). Catalysed by bifunctional aspartokinase / homoserine dehydrogenase 1: thrA; bifunctional aspartokinase / homoserine dehydrogenase 2: metL. Alternatively: L-Homoserine + NADP+ <=> L-Aspartate 4-semialdehyde + NADPH + H+ (R01775, EC 1.1.1.3). Catalysed by bifunctional aspartokinase / homoserine dehydrogenase 1: thrA; bifunctional aspartokinase / homoserine dehydrogenase 2: metL.
4) L-Homoserine <=> O-Succinyl-L-homoserine. Succinyl-CoA + L-Homoserine <=> CoA + O-Succinyl-L-homoserine (R01777, EC 2.3.1.46). Catalysed by homoserine O-succinyltransferase/O-acetyltransferase: metA (Vspart_01974).
5) O-Succinyl-L-homoserine => L-Cystathionine. O-Succinyl-L-homoserine + L-Cysteine <=> L-Cystathionine + Succinate (R03260, EC 2.5.1.48). Catalysed by cystathionine gamma-synthase: metB (Vspart_00256).
6) From the product of step 3: L-Homoserine => O-Phospho-L-homoserine. ATP + L-Homoserine <=> ADP + O-Phospho-L-homoserine (R01771, EC 2.7.1.39). Catalysed by homoserine kinase: thrB_1 (Vspart_02597).
7) O-Phospho-L-homoserine => L-Cystathionine. Reaction R13363. No gene is listed for this step.
8) L-Cystathionine => L-Homocysteine. L-Cystathionine + H2O <=> L-Homocysteine + Ammonia + Pyruvate (R01286, EC 4.4.1.13). Catalysed by cysteine-S-conjugate beta-lyase: metC (Vspart_01552), mccB_2 (Vspart_04114).
9) L-Homocysteine => L-Methionine. 5-Methyltetrahydrofolate + L-Homocysteine <=> Tetrahydrofolate + L-Methionine (R00946, EC 2.1.1.13). Catalysed by 5-methyltetrahydrofolate--homocysteine methyltransferase: metH (Vspart_02993). Alternatively: 5-Methyltetrahydropteroyltri-L-glutamate + L-Homocysteine <=> Tetrahydropteroyltri-L-glutamate + L-Methionine (R04405, EC 2.1.1.14). Catalysed by 5-methyltetrahydropteroyltriglutamate--homocysteine methyltransferase: xecA1 (Vspart_04433).

## Cysteine biosynthesis, serine => cysteine (module M00021, complete in this genome)
1) L-Serine <=> O-Acetyl-L-serine. L-Serine + Acetyl-CoA <=> O-Acetyl-L-serine + CoA (R00586, EC 2.3.1.30). Catalysed by serine O-acetyltransferase: cysE_1 (Vspart_00287), cysE_2 (Vspart_00641).
2) O-Acetyl-L-serine + Hydrogen sulfide => L-Cysteine. O-Acetyl-L-serine + Hydrogen sulfide <=> L-Cysteine + Acetate (R00897, EC 2.5.1.47). Catalysed by cysteine synthase: cysK_1 (Vspart_00976), cysK_2 (Vspart_01156).

## Cysteine biosynthesis, methionine => cysteine (module M00609, partly present)
1) L-Methionine => S-Adenosyl-L-methionine. Orthophosphate + Diphosphate + S-Adenosyl-L-methionine <=> ATP + L-Methionine + H2O (R00177, EC 2.5.1.6). Catalysed by S-adenosylmethionine synthetase: metK (Vspart_02848).
2) S-Adenosyl-L-methionine => S-Adenosyl-L-homocysteine. Reaction R10404. No gene is listed for this step.
3) S-Adenosyl-L-homocysteine => S-Ribosyl-L-homocysteine. S-Adenosyl-L-homocysteine + H2O <=> S-Ribosyl-L-homocysteine + Adenine (R00194, EC 3.2.2.9). Catalysed by adenosylhomocysteine nucleosidase: mtnN_1 (Vspart_02610), mtnN_2 (Vspart_04291).
4) S-Ribosyl-L-homocysteine => L-Homocysteine. S-Ribosyl-L-homocysteine <=> (S)-4,5-Dihydroxypentane-2,3-dione + L-Homocysteine (R01291, EC 4.4.1.21). Catalysed by S-ribosylhomocysteine lyase: luxS (Vspart_02676).
5) L-Homocysteine => L-Cystathionine. Reaction R10305. No gene is listed for this step.
6) L-Cystathionine <=> L-Cysteine. Reaction R01001. No gene is listed for this step.

## Further reactions
* S-Adenosylmethioninamine => 5'-Methylthioadenosine. S-Adenosylmethioninamine + Putrescine <=> 5'-Methylthioadenosine + Spermidine (R01920, EC 2.5.1.16). Catalysed by spermidine synthase: speE (Vspart_03612).
* 5'-Methylthioadenosine => 5-Methylthio-D-ribose. 5'-Methylthioadenosine + H2O <=> Adenine + 5-Methylthio-D-ribose (R01401, EC 3.2.2.9). Catalysed by adenosylhomocysteine nucleosidase: mtnN_1, mtnN_2.
* 5'-Methylthioadenosine => S-Methyl-5-thio-D-ribose 1-phosphate. 5'-Methylthioadenosine + Orthophosphate <=> Adenine + S-Methyl-5-thio-D-ribose 1-phosphate (R01402, EC 2.4.2.28). Catalysed by purine-nucleoside/S-methyl-5'-thioadenosine phosphorylase / adenosine deaminase: yfiH (Vspart_00704).
* 4-Methylthio-2-oxobutanoic acid => L-Methionine. 4-Methylthio-2-oxobutanoic acid + L-Glutamate <=> L-Methionine + 2-Oxoglutarate (R07396, EC 2.6.1.57). Catalysed by aromatic-amino-acid transaminase: aspC (Vspart_01910), tyrB (Vspart_04349).
* S-Adenosyl-L-methionine => S-Adenosyl-L-homocysteine. S-Adenosyl-L-methionine + DNA cytosine <=> S-Adenosyl-L-homocysteine + 5-Methylcytosine in DNA (R04858, EC 2.1.1.37). Catalysed by DNA (cytosine-5)-methyltransferase 1: bspRIM (Vspart_00131), ydiO (Vspart_01095).
* Methanethiol => L-Methionine. O-Acetyl-L-homoserine + Methanethiol <=> L-Methionine + Acetate (R00651, EC 2.5.1.49). Catalysed by O-acetylhomoserine (thiol)-lyase: mdeA (Vspart_03503).
* S-Adenosyl-L-methionine => N-Acyl-L-homoserine lactone + 5'-Methylthioadenosine. Acyl-[acyl-carrier protein] + S-Adenosyl-L-methionine <=> Acyl-carrier protein + 5'-Methylthioadenosine + N-Acyl-L-homoserine lactone (R08940, EC 2.3.1.184). Catalysed by acyl homoserine lactone synthase: luxM (Vspart_01278).
* L-Homoserine => O-Acetyl-L-homoserine. Acetyl-CoA + L-Homoserine <=> CoA + O-Acetyl-L-homoserine (R01776, EC 2.3.1.31). Catalysed by homoserine O-succinyltransferase/O-acetyltransferase: metA.
* O-Acetyl-L-homoserine => L-Homocysteine. O-Acetyl-L-homoserine + Hydrogen sulfide <=> L-Homocysteine + Acetate (R01287, EC 2.5.1.49). Catalysed by O-acetylhomoserine (thiol)-lyase: mdeA.
* O-Acetyl-L-homoserine => L-Homocysteine. O-Acetyl-L-homoserine + Thiosulfate + Thioredoxin + H+ <=> L-Homocysteine + Sulfite + Thioredoxin disulfide + Acetate (R02026). Catalysed by cystathionine gamma-synthase: metB; O-acetylhomoserine (thiol)-lyase: mdeA.
* O-Acetyl-L-homoserine => L-Cystathionine. O-Acetyl-L-homoserine + L-Cysteine <=> L-Cystathionine + Acetate (R03217, EC 2.5.1.48). Catalysed by cystathionine gamma-synthase: metB.
* O-Succinyl-L-homoserine => 2-Oxobutanoate. O-Succinyl-L-homoserine + H2O <=> 2-Oxobutanoate + Succinate + Ammonia (R00999, EC 2.5.1.48). Catalysed by cystathionine gamma-synthase: metB.
* 2-Oxobutanoate <=> (S)-2-Aminobutanoate. (S)-2-Aminobutanoate + 2-Oxoglutarate <=> 2-Oxobutanoate + L-Glutamate (R10991, EC 2.6.1.42). Catalysed by branched-chain amino acid aminotransferase: ilvE_1 (Vspart_00038), ilvE_2 (Vspart_04365).
* (S)-2-Aminobutanoate => gamma-L-Glutamyl-L-2-aminobutyrate. ATP + L-Glutamate + (S)-2-Aminobutanoate <=> ADP + Orthophosphate + gamma-L-Glutamyl-L-2-aminobutyrate (R10993, EC 6.3.2.2). Catalysed by glutamate---cysteine ligase: gshA (Vspart_02677).
* O-Succinyl-L-homoserine => L-Homocysteine. O-Succinyl-L-homoserine + Hydrogen sulfide <=> L-Homocysteine + Succinate (R01288, EC 2.5.1.48). Catalysed by cystathionine gamma-synthase: metB.
* L-Cysteine <=> Pyruvate. L-Cysteine + H2O <=> Hydrogen sulfide + Pyruvate + Ammonia (R00782, EC 4.4.1.13, 4.4.1.28). Catalysed by cysteine-S-conjugate beta-lyase: metC, mccB_2; L-cysteine desulfidase: cysK_2.
* Mercaptopyruvate => Pyruvate. Mercaptopyruvate + Thioredoxin <=> Hydrogen sulfide + Pyruvate + Thioredoxin disulfide (R03105, EC 2.8.1.2). Catalysed by thiosulfate/3-mercaptopyruvate sulfurtransferase: sseA (Vspart_04024).
* L-Cysteine <=> D-Cysteine (R00903, EC 5.1.1.10). Catalysed by amino-acid racemase: Vspart_03500.
* L-Cystine => Thiocysteine. L-Cystine + H2O <=> Pyruvate + Ammonia + Thiocysteine (R02408, EC 4.4.1.13). Catalysed by cysteine-S-conjugate beta-lyase: metC, mccB_2.
* L-Serine => Dehydroalanine. L-Serine <=> Dehydroalanine + H2O (R00590, EC 4.3.1.17). Catalysed by L-serine dehydratase: sdaA_1 (Vspart_01833), sdaA_2 (Vspart_01902).
* O-Phospho-L-serine <=> 3-Phosphonooxypyruvate. O-Phospho-L-serine + 2-Oxoglutarate <=> 3-Phosphonooxypyruvate + L-Glutamate (R04173, EC 2.6.1.52). Catalysed by phosphoserine aminotransferase: serC (Vspart_01488).
* 3-Phosphonooxypyruvate <=> 3-Phospho-D-glycerate. 3-Phospho-D-glycerate + NAD+ <=> 3-Phosphonooxypyruvate + NADH + H+ (R01513, EC 1.1.1.95). Catalysed by D-3-phosphoglycerate dehydrogenase / 2-oxoglutarate reductase: serA (Vspart_00492), yoaD_1 (Vspart_03369), yoaD_2 (Vspart_03501).
* O-Phospho-L-serine => L-Cysteine. O-Phospho-L-serine + Hydrogen sulfide <=> L-Cysteine + Orthophosphate (R07274, EC 2.5.1.47). Catalysed by cysteine synthase: cysK_1, cysK_2.
* 1-Aminocyclopropane-1-carboxylate => 2-Oxobutanoate. 1-Aminocyclopropane-1-carboxylate + H2O <=> 2-Oxobutanoate + Ammonia (R00997, EC 3.5.99.7). Catalysed by 1-aminocyclopropane-1-carboxylate deaminase: acdS (Vspart_04070).
* L-Methionine S-oxide => L-Methionine. L-Methionine + Thioredoxin disulfide + H2O <=> L-Methionine S-oxide + Thioredoxin (R02025, EC 1.8.4.14). Catalysed by L-methionine (R)-S-oxide reductase: msrC (Vspart_01657).
* (2R)-3-Sulfolactate <=> 3-Sulfopyruvate. (2R)-3-Sulfolactate + NAD+ <=> 3-Sulfopyruvate + NADH + H+ (R07136, EC 1.1.1.37). Catalysed by malate dehydrogenase: mdh (Vspart_02919).

## Modules complete in this genome
* Cysteine biosynthesis, serine => cysteine (M00021)
* Methionine biosynthesis, aspartate => homoserine => methionine (M00017)
